A KEGG organism pathway
Organism: Sporisorium graminicola (Eukaryotes > Fungi > Basidiomycetes > Ustilaginomycetes)
The steps and any description are KEGG's general ones. This genome's genes are matched to them by orthology.

Genes
* EX895_006429: hypothetical protein [K05643]
* EX895_003331: hypothetical protein [K05657]
* EX895_002380: hypothetical protein [K05658; EC 7.6.2.2]
* EX895_002631: hypothetical protein [K05658; EC 7.6.2.2]
* EX895_003484: hypothetical protein [K05658; EC 7.6.2.2]
* EX895_004493: hypothetical protein [K05658; EC 7.6.2.2]
* EX895_000820: hypothetical protein [K05662]
* EX895_002980: hypothetical protein [K05665; EC 7.6.2.3]
* EX895_002994: hypothetical protein [K05665; EC 7.6.2.3]
* EX895_005223: hypothetical protein [K05665; EC 7.6.2.3]
* EX895_001381: hypothetical protein [K15628; EC 7.6.2.4]
* EX895_006153: hypothetical protein [K15628; EC 7.6.2.4]
* EX895_000364: hypothetical protein [K05681]
* EX895_003778: hypothetical protein [K05681]
* EX895_004740: hypothetical protein [K05681]
* EX895_001492: hypothetical protein [K08711]
* EX895_001536: hypothetical protein [K08711]
* EX895_001866: hypothetical protein [K08711]
* EX895_002636: hypothetical protein [K08711]
* EX895_003009: hypothetical protein [K08711]

This pathway is ABC transporters - Sporisorium graminicola.
KEGG pathway sgra02010
Class: Environmental Information Processing > Membrane transport
